A KEGG organism pathway
Organism: Cereibacter sphaeroides KD131 (Prokaryotes > Bacteria > Alphaproteobacteria > Cereibacter)
The steps and any description are KEGG's general ones. This genome's genes are matched to them by orthology.

Reaction sequence 1 (genes listed for only part of it):
1) UDP-N-acetyl-alpha-D-glucosamine => UDP-3-O-(3-hydroxytetradecanoyl)-N-acetylglucosamine. (3R)-3-Hydroxytetradecanoyl-[acyl-carrier protein] + UDP-N-acetyl-alpha-D-glucosamine <=> Acyl-carrier protein + UDP-3-O-(3-hydroxytetradecanoyl)-N-acetylglucosamine (R04567, EC 2.3.1.129). Catalysed by UDP-N-acetylglucosamine acyltransferase: RSKD131_1031.
2) UDP-3-O-(3-hydroxytetradecanoyl)-N-acetylglucosamine => UDP-3-O-(3-hydroxytetradecanoyl)-D-glucosamine. UDP-3-O-(3-hydroxytetradecanoyl)-N-acetylglucosamine + H2O <=> UDP-3-O-(3-hydroxytetradecanoyl)-D-glucosamine + Acetate (R04587, EC 3.5.1.108). Catalysed by UDP-3-O-[3-hydroxymyristoyl] N-acetylglucosamine deacetylase: RSKD131_0426.
3) UDP-3-O-(3-hydroxytetradecanoyl)-D-glucosamine => UDP-2,3-bis(3-hydroxytetradecanoyl)glucosamine. UDP-3-O-(3-hydroxytetradecanoyl)-D-glucosamine + (3R)-3-Hydroxytetradecanoyl-[acyl-carrier protein] <=> UDP-2,3-bis(3-hydroxytetradecanoyl)glucosamine + Acyl-carrier protein (R04550, EC 2.3.1.191). Catalysed by UDP-3-O-[3-hydroxymyristoyl] glucosamine N-acyltransferase: RSKD131_1081.
4) UDP-2,3-bis(3-hydroxytetradecanoyl)glucosamine => Lipid X. UDP-2,3-bis(3-hydroxytetradecanoyl)glucosamine + H2O <=> UMP + Lipid X (R04549, EC 3.6.1.54). Catalysed by UDP-2,3-diacylglucosamine hydrolase: RSKD131_1032.
5) UDP-2,3-bis(3-hydroxytetradecanoyl)glucosamine + Lipid X => Lipid A disaccharide. UDP-2,3-bis(3-hydroxytetradecanoyl)glucosamine + Lipid X <=> UDP + Lipid A disaccharide (R04606, EC 2.4.1.182). Catalysed by lipid-A-disaccharide synthase: RSKD131_1033.
6) Lipid A disaccharide => 2,3,2'3'-Tetrakis(3-hydroxytetradecanoyl)-D-glucosaminyl-1,6-beta-D-glucosamine 1,4'-bisphosphate. ATP + Lipid A disaccharide <=> ADP + 2,3,2'3'-Tetrakis(3-hydroxytetradecanoyl)-D-glucosaminyl-1,6-beta-D-glucosamine 1,4'-bisphosphate (R04657, EC 2.7.1.130). Catalysed by tetraacyldisaccharide 4'-kinase: RSKD131_2853.
7) 2,3,2'3'-Tetrakis(3-hydroxytetradecanoyl)-D-glucosaminyl-1,6-beta-D-glucosamine 1,4'-bisphosphate => 3-Deoxy-D-manno-octulosonyl-lipid IV(A). 2,3,2'3'-Tetrakis(3-hydroxytetradecanoyl)-D-glucosaminyl-1,6-beta-D-glucosamine 1,4'-bisphosphate + CMP-3-deoxy-D-manno-octulosonate <=> 3-Deoxy-D-manno-octulosonyl-lipid IV(A) + CMP (R04658, EC 2.4.99.12). Catalysed by 3-deoxy-D-manno-octulosonic-acid transferase: RSKD131_0709, RSKD131_2852.
8) 3-Deoxy-D-manno-octulosonyl-lipid IV(A) => KDO2-lipid IVA. 3-Deoxy-D-manno-octulosonyl-lipid IV(A) + CMP-3-deoxy-D-manno-octulosonate <=> KDO2-lipid IVA + CMP (R05074, EC 2.4.99.13). Catalysed by 3-deoxy-D-manno-octulosonic-acid transferase: RSKD131_0709, RSKD131_2852.
9) KDO2-lipid IVA => Lauroyl-KDO2-lipid IV(A). Dodecanoyl-[acyl-carrier protein] + KDO2-lipid IVA <=> Lauroyl-KDO2-lipid IV(A) + Acyl-carrier protein (R05146, EC 2.3.1.241). Catalysed by Kdo2-lipid IVA lauroyltransferase/acyltransferase: RSKD131_0536.
10) Lauroyl-KDO2-lipid IV(A) => KDO2-lipid A. Reaction R05075. No gene is listed for this step.

Further reactions:
- 1-Dephospho-KDO2-lipid A => 1-PEtN-KDO2-lipid A. Phosphatidylethanolamine + 1-Dephospho-KDO2-lipid A <=> Diacylglycerol + 1-PEtN-KDO2-lipid A (R12202, EC 2.7.8.43). Catalysed by lipid A ethanolaminephosphotransferase: RSKD131_3263.
- KDO2-lipid A => KDO2-lipid A 1-(2-aminoethyl diphosphate). Phosphatidylethanolamine + KDO2-lipid A <=> Diacylglycerol + KDO2-lipid A 1-(2-aminoethyl diphosphate) (R11555, EC 2.7.8.43). Catalysed by lipid A ethanolaminephosphotransferase: RSKD131_3263.
- KDO2-lipid A 1-(2-aminoethyl diphosphate) => KDO2-lipid A 1,4'-bis(2-aminoethyl diphosphate). Phosphatidylethanolamine + KDO2-lipid A 1-(2-aminoethyl diphosphate) <=> Diacylglycerol + KDO2-lipid A 1,4'-bis(2-aminoethyl diphosphate) (R11557, EC 2.7.8.43). Catalysed by lipid A ethanolaminephosphotransferase: RSKD131_3263.
- Octadecanoyl-[acyl-carrier protein] + H. pylori KDO2-lipid IVA <=> Stearoyl-KDO2-lipid IVA + Acyl-carrier protein (R12193, EC 2.3.1.-). Catalysed by Kdo2-lipid IVA lauroyltransferase/acyltransferase: RSKD131_0536.
- 3-Deoxy-D-manno-octulosonyl-lipid IV(A) + CMP-3-deoxy-D-manno-octulosonate <=> Di[3-deoxy-D-manno-octulosonyl]-lipid IV(A) + CMP (R06285, EC 2.4.99.13). Catalysed by 3-deoxy-D-manno-octulosonic-acid transferase: RSKD131_0709, RSKD131_2852.

Compounds on the reference map, across all species:
UDP-N-acetyl-alpha-D-glucosamine; Acyl-carrier protein; 3-Deoxy-D-manno-octulosonate; Octadecanoyl-[acyl-carrier protein]; CMP-3-deoxy-D-manno-octulosonate; UDP-2,3-bis(3-hydroxytetradecanoyl)glucosamine; UDP-3-O-(3-hydroxytetradecanoyl)-N-acetylglucosamine; Lipid X; 2,3,2'3'-Tetrakis(3-hydroxytetradecanoyl)-D-glucosaminyl-1,6-beta-D-glucosamine 1,4'-bisphosphate; Lipid A disaccharide; Dodecanoyl-[acyl-carrier protein]; Tetradecanoyl-[acp]; UDP-3-O-(3-hydroxytetradecanoyl)-D-glucosamine; 3-Deoxy-D-manno-octulosonyl-lipid IV(A); KDO2-lipid IVA; KDO2-lipid A; Lauroyl-KDO2-lipid IV(A); ADP-L-glycero-beta-D-manno-heptose; Undecaprenyl phosphate alpha-L-Ara4N; 4-O-Phospho-alpha-Kdo-(2->6)-lipid IVA; Lipid IIA; alpha-Kdo-(2->4)-alpha-Kdo-(2->6)-[4-P-L-Ara4N]-lipid A; (9Z)-Hexadec-9-enoyl-KDO2-lipid IV(A); KDO2-lipid A 1-diphosphate; PEtN-KDO2-lipid A; KDO2-lipid A 1-(2-aminoethyl diphosphate); KDO2-lipid A 1,4'-bis(2-aminoethyl diphosphate); Lipid IVB; Deacyl-lipid IVB; Deacyl-lipid IVA; H. pylori KDO2-lipid A; Palmitoleoyl-myristoyl-KDO2-lipid A; 3'-O-Deacylated KDO2-lipid A; C16-KDO2-lipid A; 1-Dephospho-KDO2-lipid A; 1-PEtN-KDO2-lipid A; 1-PEtN-KDO-lipid A; 4'-Dephosphorylated 1-PEtN-KDO-lipid A; H. pylori KDO-lipid A; Stearoyl-KDO2-lipid IVA; Lipid IIB; (S)-2-Hydroxymyristate-modified lipid A; H. pylori KDO2-lipid IVA

Name of this pathway: Lipopolysaccharide biosynthesis - Cereibacter sphaeroides KD131
KEGG pathway rsk00540
Class: Metabolism > Glycan biosynthesis and metabolism

Lipopolysaccharide (LPS) is the major component of the outer membrane of Gram-negative bacteria consisting of three domains: a hydrophobic anchor called lipid A, a non-repeating core oligosaccharide (OS) and a repetitive glycan polymer called O-antigen or O-polysaccharide (O-PS). The enzymes for the biosynthesis of lipid A are well conserved among Gram-negative bacterial species. The core OS connecting lipid A with O-antigen is divided into inner and outer parts. Five core types, K-12 and R1-R4, are identified in Escherichia coli, with the common inner part composed of Kdo (ketodeoxyoctulosonic acid) and Hep (heptose) residues and the outer part made of various sugar residues. O-antigen is the most variable part used for serotyping of pathogenic Escherichia coli, where about 170 types are known. All three domains are involved in toxicity, pathogenicity, antimicrobial resistance and other activities.

Related pathways:
- Amino sugar and nucleotide sugar metabolism; Biosynthesis of various nucleotide sugars
